Nicotinate and nicotinamide metabolism - Streptomyces durmitorensis
KEGG pathway sdur00760
Organism: Streptomyces durmitorensis (Prokaryotes > Bacteria > Actinomycetota > Streptomyces)
Derived from the reference map by orthology, which does not show that the pathway is active here.
Class: Metabolism > Metabolism of cofactors and vitamins

NAD biosynthesis, aspartate => quinolinate => NAD (module M00115, complete in this genome):
1. L-Aspartate => Iminoaspartate. L-Aspartate + Oxygen <=> Iminoaspartate + Hydrogen peroxide (R00481, EC 1.4.3.16). Catalysed by L-aspartate oxidase: M4V62_19890. Alternatively: L-Aspartate + NAD+ <=> Iminoaspartate + NADH + H+ (R07410, EC 1.4.1.21). Catalysed by aspartate dehydrogenase: M4V62_33615. Alternatively: L-Aspartate + NADP+ <=> Iminoaspartate + NADPH + H+ (R07407, EC 1.4.1.21). Catalysed by aspartate dehydrogenase: M4V62_33615.
2. Iminoaspartate => Quinolinate. Quinolinate + 2 H2O + Orthophosphate <=> Iminoaspartate + Glycerone phosphate (R04292, EC 2.5.1.72). Catalysed by quinolinate synthase: nadA (M4V62_30270).
3. Quinolinate => Nicotinate D-ribonucleotide. Nicotinate D-ribonucleotide + Diphosphate + CO2 <=> Quinolinate + 5-Phospho-alpha-D-ribose 1-diphosphate (R03348, EC 2.4.2.19). Catalysed by nicotinate-nucleotide pyrophosphorylase (carboxylating): nadC (M4V62_19885).
4. Nicotinate D-ribonucleotide <=> Deamino-NAD+. ATP + Nicotinate D-ribonucleotide <=> Diphosphate + Deamino-NAD+ (R03005, EC 2.7.7.18). Catalysed by nicotinate-nucleotide adenylyltransferase: nadD (M4V62_27870).
5. Deamino-NAD+ => NAD+. ATP + Deamino-NAD+ + Ammonia <=> AMP + Diphosphate + NAD+ (R00189, EC 6.3.1.5). Catalysed by NAD+ synthase: nadE (M4V62_00950). Alternatively: ATP + Deamino-NAD+ + L-Glutamine + H2O <=> AMP + Diphosphate + NAD+ + L-Glutamate (R00257, EC 6.3.5.1). Catalysed by NAD+ synthase (glutamine-hydrolysing): M4V62_29745.

Nicotinate degradation, nicotinate => fumarate (module M00622, partly present):
1. Nicotinate => 6-Hydroxynicotinate. Reaction R09473. No gene is listed for this step.
2. 6-Hydroxynicotinate => 2,5-Dihydroxypyridine. Reaction R08764. No gene is listed for this step.
3. 2,5-Dihydroxypyridine => N-Formylmaleamic acid. 2,5-Dihydroxypyridine + Oxygen <=> N-Formylmaleamic acid (R09125, EC 1.13.11.9). Catalysed by 2,5-dihydroxypyridine 5,6-dioxygenase: M4V62_06910.
4. N-Formylmaleamic acid => Maleamate. N-Formylmaleamic acid + H2O <=> Maleamate + Formate (R09126, EC 3.5.1.106). Catalysed by N-formylmaleamate deformylase: M4V62_06950.
5. Maleamate => Maleic acid. Maleic acid + Ammonia <=> Maleamate + H2O (R03540, EC 3.5.1.107). Catalysed by maleamate amidohydrolase: M4V62_06945.
6. Maleic acid <=> Fumarate (R01087, EC 5.2.1.1). Catalysed by maleate isomerase: M4V62_06960, M4V62_26775.

Further reactions:
  Nicotine => (S)-6-Hydroxynicotine. Nicotine + Acceptor + H2O <=> (S)-6-Hydroxynicotine + Reduced acceptor (R02860, EC 1.5.99.4). Catalysed by nicotine dehydrogenase subunit B: M4V62_06935.
  (R)-Nicotine => (R)-6-Hydroxynicotine. (R)-Nicotine + Acceptor + H2O <=> (R)-6-Hydroxynicotine + Reduced acceptor (R07946, EC 1.5.99.4). Catalysed by nicotine dehydrogenase subunit B: M4V62_06935.
  Succinate semialdehyde => Succinate. Succinate semialdehyde + NAD+ + H2O <=> Succinate + NADH + H+ (R00713, EC 1.2.1.16). Catalysed by succinate-semialdehyde dehydrogenase / glutarate-semialdehyde dehydrogenase: M4V62_02255, M4V62_17985.
  Succinate semialdehyde => Succinate. Succinate semialdehyde + NADP+ + H2O <=> Succinate + NADPH + H+ (R00714, EC 1.2.1.16, 1.2.1.79). Catalysed by succinate-semialdehyde dehydrogenase / glutarate-semialdehyde dehydrogenase: M4V62_02255, M4V62_17985.
  Nicotinate D-ribonucleotide <=> Nicotinate. Nicotinate D-ribonucleotide + Diphosphate + ADP + Orthophosphate <=> Nicotinate + 5-Phospho-alpha-D-ribose 1-diphosphate + ATP + H2O + H+ (R01724, EC 6.3.4.21). Catalysed by nicotinate phosphoribosyltransferase: M4V62_26255.
  Nicotinate D-ribonucleotide => Nicotinate D-ribonucleoside. Nicotinate D-ribonucleotide + H2O <=> Nicotinate D-ribonucleoside + Orthophosphate (R03346, EC 3.1.3.5). Catalysed by 5'-nucleotidase: M4V62_22930; 5'-nucleotidase: M4V62_26600.
  Nicotinate D-ribonucleoside <=> Nicotinate. Nicotinate D-ribonucleoside + Orthophosphate <=> Nicotinate + alpha-D-Ribose 1-phosphate + H+ (R02295, EC 2.4.2.1). Catalysed by purine-nucleoside phosphorylase: M4V62_17130.
  Deamino-NAD+ => Nicotinate D-ribonucleotide. Deamino-NAD+ + H2O <=> AMP + Nicotinate D-ribonucleotide (R03004, EC 3.6.1.22). Catalysed by NAD+ diphosphatase: nudC (M4V62_15700).
  Nicotinamide => Nicotinate. Nicotinamide + H2O <=> Nicotinate + Ammonia (R01268, EC 3.5.1.19). Catalysed by nicotinamidase/pyrazinamidase: M4V62_26250.
  NAD+ => Nicotinamide D-ribonucleotide. NAD+ + H2O <=> AMP + Nicotinamide D-ribonucleotide (R00103, EC 3.6.1.22). Catalysed by NAD+ diphosphatase: nudC.
  Nicotinamide D-ribonucleotide <=> NAD+. ATP + Nicotinamide D-ribonucleotide <=> Diphosphate + NAD+ (R00137, EC 2.7.7.18). Catalysed by nicotinate-nucleotide adenylyltransferase: nadD.
  NAD+ => NADP+. ATP + NAD+ <=> ADP + NADP+ (R00104, EC 2.7.1.23). Catalysed by NAD+ kinase: M4V62_32640.
  Nicotinamide D-ribonucleotide => Nicotinate D-ribonucleotide. Nicotinamide D-ribonucleotide + H2O <=> Nicotinate D-ribonucleotide + Ammonia (R02322, EC 3.5.1.42). Catalysed by nicotinamide-nucleotide amidase: M4V62_12655.
  Nicotinamide D-ribonucleotide => Nicotinamide-beta-riboside. Nicotinamide D-ribonucleotide + H2O <=> Nicotinamide-beta-riboside + Orthophosphate (R02323, EC 3.1.3.5). Catalysed by 5'-nucleotidase: M4V62_22930; 5'-nucleotidase: M4V62_26600.
  Nicotinamide-beta-riboside <=> Nicotinamide. Nicotinamide-beta-riboside + Orthophosphate <=> Nicotinamide + alpha-D-Ribose 1-phosphate (R02294, EC 2.4.2.1). Catalysed by purine-nucleoside phosphorylase: M4V62_17130.

Compounds on the reference map, across all species:
NAD+; NADP+; Pyruvate; Succinate; L-Aspartate; Glycerone phosphate; Fumarate; Nicotinamide; Propanoate; Succinate semialdehyde; Nicotinate; 4-Aminobutanoate; Nicotinamide D-ribonucleotide; Nicotine; Deamino-NAD+; 2,3-Dimethylmaleate; 6-Hydroxynicotinate; (S)-6-Hydroxynicotine; 2,5-Dihydroxypyridine; Nicotinate D-ribonucleotide; 6-Hydroxypseudooxynicotine; Maleic acid; Maleamate; Methylitaconate; 1-Methylnicotinamide; 2-Methyleneglutarate; (R)-6-Hydroxynicotine; 2,6-Dihydroxypyridine; Nicotinamide-beta-riboside; 2,3,6-Trihydroxypyridine; (2R,3S)-2,3-Dimethylmalate; Quinolinate; 6-Oxo-1,4,5,6-tetrahydronicotinate; Nicotinurate; Iminoaspartate; Nicotinate D-ribonucleoside; N1-Methyl-2-pyridone-5-carboxamide; N1-Methyl-4-pyridone-5-carboxamide; 1-Methylpyrrolinium; 2,6-Dihydroxynicotinate; 2,6-Dihydroxypseudooxynicotine; 4-Methylaminobutyrate; 2,6-Dihydroxy-N-methylmyosmine; Blue pigment; 2-Formylglutarate; (R)-Nicotine; (S)-2-(Hydroxymethyl)glutarate; N-Formylmaleamic acid; 4-Oxo-1-(3-pyridyl)-1-butanone; 3-Succinoylpyridine; 6-Hydroxy-3-succinoylpyridine; Pseudooxynicotine; 3,3'-Bipyridine-2,2',5,5',6,6'-hexol; 5-(N-Methyl-4,5-dihydro-1H-pyrrol-2-yl)pyridin-2-ol; N-Methylmyosmine

Modules complete in this genome:
  NAD biosynthesis, aspartate => quinolinate => NAD (M00115)

Related pathways:
  Citrate cycle (TCA cycle); Alanine, aspartate and glutamate metabolism; Tryptophan metabolism; Pyruvate metabolism; C5-Branched dibasic acid metabolism
